Adenosylcobalamin biosynthesis in Stutzerimonas zhaodongensis

Class: Cofactor biosynthesis. Proteins placed by automatic annotation (unreviewed entries).

Sub-pathway: precorrin-2 from uroporphyrinogen III
Step 1 of 1: uroporphyrinogen-III C-methyltransferase (EC 2.1.1.107); precorrin-2 dehydrogenase (EC 1.3.1.76); sirohydrochlorin ferrochelatase (EC 4.99.1.4). Genes: cobA (EA797_04630, A0A3M2HQM2)
  uroporphyrinogen III + 2 S-adenosyl-L-methionine = precorrin-2 + 2 S-adenosyl-L-homocysteine + H(+) [RHEA:32459]
  precorrin-2 + NAD(+) = sirohydrochlorin + NADH + 2 H(+) [RHEA:15613]
  siroheme + 2 H(+) = sirohydrochlorin + Fe(2+) [RHEA:24360]

Sub-pathway: cob(II)yrinate a,c-diamide from precorrin-2 (aerobic route)
Step 9 of 10: hydrogenobyrinic acid a,c-diamide synthase (glutamine-hydrolyzing) (EC 6.3.5.9). Genes: cobB (EA797_09730, A0A3M2HUF4)
  hydrogenobyrinate + 2 L-glutamine + 2 ATP + 2 H2O = hydrogenobyrinate a,c-diamide + 2 L-glutamate + 2 ADP + 2 phosphate + 2 H(+) [RHEA:12544]

Sub-pathway: adenosylcobalamin from cob(II)yrinate a,c-diamide
Step 2 of 7: corrinoid adenosyltransferase (EC 2.5.1.17). Genes: EA797_08285 (A0A3M2HZ29)
  2 cob(II)yrinate a,c diamide + reduced [electron-transfer flavoprotein] + 2 ATP = 2 adenosylcob(III)yrinate a,c-diamide + 2 triphosphate + oxidized [electron-transfer flavoprotein] + 3 H(+) [RHEA:11528]
  2 cob(II)alamin + reduced [electron-transfer flavoprotein] + 2 ATP = 2 adenosylcob(III)alamin + 2 triphosphate + oxidized [electron-transfer flavoprotein] + 3 H(+) [RHEA:28671]
Step 2 of 7: corrinoid adenosyltransferase (EC 2.5.1.17). Genes: cobO (EA797_09735, A0A3M2HLB4)
  2 cob(II)alamin + reduced [electron-transfer flavoprotein] + 2 ATP = 2 adenosylcob(III)alamin + 2 triphosphate + oxidized [electron-transfer flavoprotein] + 3 H(+) [RHEA:28671]
  2 cob(II)yrinate a,c diamide + reduced [electron-transfer flavoprotein] + 2 ATP = 2 adenosylcob(III)yrinate a,c-diamide + 2 triphosphate + oxidized [electron-transfer flavoprotein] + 3 H(+) [RHEA:11528]
Step 5 of 7: adenosylcobinamide-phosphate guanylyltransferase (EC 2.7.7.62); adenosylcobinamide kinase (EC 2.7.1.156). Genes: EA797_09705 (A0A3M2HSB5)
  adenosylcob(III)inamide phosphate + GTP + H(+) = adenosylcob(III)inamide-GDP + diphosphate [RHEA:22712]
  adenosylcob(III)inamide + GTP = adenosylcob(III)inamide phosphate + GDP + H(+) [RHEA:15765]
  adenosylcob(III)inamide + ATP = adenosylcob(III)inamide phosphate + ADP + H(+) [RHEA:15769]
Step 7 of 7: adenosylcobinamide-GDP ribazoletransferase (EC 2.7.8.26). Genes: cobS (EA797_09690, A0A3M2HR43)
  alpha-ribazole 5'-phosphate + adenosylcob(III)inamide-GDP = adenosylcob(III)alamin 5'-phosphate + GMP + H(+) [RHEA:23560]
  alpha-ribazole + adenosylcob(III)inamide-GDP = adenosylcob(III)alamin + GMP + H(+) [RHEA:16049]

Not placed at a step:
Member: threonine-phosphate decarboxylase (EC 4.1.1.81). Genes: EA797_09715 (A0A3M2HVI1)
  O-phospho-L-threonine + H(+) = (R)-1-aminopropan-2-yl phosphate + CO2 [RHEA:11492]
Other members. Genes: cobD (EA797_09720, A0A3M2HN82), cobQ (EA797_09710, A0A3M2HPH1), cbiE (EA797_03155, A0A3M2HPX1), EA797_03140 (A0A3M2HRR3), cobM (EA797_03095, A0A3M2HVQ9), EA797_03145 (A0A3M2HWH2), EA797_03160 (A0A3M2HXX6), cobJ (EA797_03135, A0A3M2I046)
